L-methionine biosynthesis via de novo pathway in Tenacibaculum pelagium

Class: Amino-acid biosynthesis. Proteins placed by automatic annotation (unreviewed entries).

Sub-pathway: L-homocysteine from O-succinyl-L-homoserine
Step 1 of 1. Genes: metZ (H3Z83_04590, A0A839AKY7)
  O-succinyl-L-homoserine + hydrogen sulfide = L-homocysteine + succinate [RHEA:27826]

Sub-pathway: L-homoserine from L-aspartate
Step 1 of 3: aspartate kinase (EC 2.7.2.4). Genes: H3Z83_06630 (A0A839APV9)
  L-aspartate + ATP = 4-phospho-L-aspartate + ADP [RHEA:23776]
Step 1 of 3: aspartate kinase (EC 2.7.2.4); homoserine dehydrogenase (EC 1.1.1.3). Genes: thrA (H3Z83_00345, A0A839AIP9), thrA (H3Z83_04585, A0A839AQ21)
  L-aspartate + ATP = 4-phospho-L-aspartate + ADP [RHEA:23776]
  L-homoserine + NAD(+) = L-aspartate 4-semialdehyde + NADH + H(+) [RHEA:15757]
  L-homoserine + NADP(+) = L-aspartate 4-semialdehyde + NADPH + H(+) [RHEA:15761]
Step 2 of 3: aspartate-semialdehyde dehydrogenase (EC 1.2.1.11). Genes: asd (H3Z83_09880, A0A839ANZ7)
  L-aspartate 4-semialdehyde + phosphate + NADP(+) = 4-phospho-L-aspartate + NADPH + H(+) [RHEA:24284]

Sub-pathway: L-methionine from L-homocysteine (MetH route)
Step 1 of 1: methionine synthase (EC 2.1.1.13). Genes: metH (H3Z83_04665, A0A839AMT9)
  (6S)-5-methyl-5,6,7,8-tetrahydrofolate + L-homocysteine = (6S)-5,6,7,8-tetrahydrofolate + L-methionine [RHEA:11172]
